A KEGG organism pathway
Organism: Malaciobacter halophilus (Prokaryotes > Bacteria > Campylobacterota > Malaciobacter)
Projected from a reference pathway through KEGG orthologs, so not all of it need apply to this organism.

Reactions:
- UDP-N-acetyl-alpha-D-glucosamine => UDP-N-acetyl-3-(1-carboxyvinyl)-D-glucosamine. Phosphoenolpyruvate + UDP-N-acetyl-alpha-D-glucosamine <=> UDP-N-acetyl-3-(1-carboxyvinyl)-D-glucosamine + Orthophosphate (R00660, EC 2.5.1.7). Catalysed by UDP-N-acetylglucosamine 1-carboxyvinyltransferase: murA (AHALO_1938).
- UDP-N-acetyl-3-(1-carboxyvinyl)-D-glucosamine => UDP-N-acetylmuramate. UDP-N-acetylmuramate + NAD+ <=> UDP-N-acetyl-3-(1-carboxyvinyl)-D-glucosamine + NADH + H+ (R03191, EC 1.3.1.98). Catalysed by UDP-N-acetylmuramate dehydrogenase: murB (AHALO_2581).
- UDP-N-acetylmuramate => UDP-N-acetylmuramoyl-L-alanine. ATP + UDP-N-acetylmuramate + L-Alanine <=> ADP + Orthophosphate + UDP-N-acetylmuramoyl-L-alanine (R03193, EC 6.3.2.8). Catalysed by UDP-N-acetylmuramate--alanine ligase: murC (AHALO_2402).
- UDP-N-acetylmuramoyl-L-alanine => UDP-N-acetylmuramoyl-L-alanyl-D-glutamate. ATP + UDP-N-acetylmuramoyl-L-alanine + D-Glutamate <=> ADP + Orthophosphate + UDP-N-acetylmuramoyl-L-alanyl-D-glutamate (R02783, EC 6.3.2.9). Catalysed by UDP-N-acetylmuramoylalanine--D-glutamate ligase: murD (AHALO_2228).
- UDP-N-acetylmuramoyl-L-alanyl-gamma-D-glutamyl-L-lysine + D-Alanyl-D-alanine => UDPMurNAc(oyl-L-Ala-D-gamma-Glu-L-Lys-D-Ala-D-Ala). ATP + UDP-N-acetylmuramoyl-L-alanyl-gamma-D-glutamyl-L-lysine + D-Alanyl-D-alanine <=> ADP + Orthophosphate + UDPMurNAc(oyl-L-Ala-D-gamma-Glu-L-Lys-D-Ala-D-Ala) (R04573, EC 6.3.2.10). Catalysed by UDP-N-acetylmuramoyl-tripeptide--D-alanyl-D-alanine ligase: murF (AHALO_0855).
- UDPMurNAc(oyl-L-Ala-D-gamma-Glu-L-Lys-D-Ala-D-Ala) + di-trans,poly-cis-Undecaprenyl phosphate => MurAc(oyl-L-Ala-D-gamma-Glu-L-Lys-D-Ala-D-Ala)-diphospho-undecaprenol. UDPMurNAc(oyl-L-Ala-D-gamma-Glu-L-Lys-D-Ala-D-Ala) + di-trans,poly-cis-Undecaprenyl phosphate <=> UMP + MurAc(oyl-L-Ala-D-gamma-Glu-L-Lys-D-Ala-D-Ala)-diphospho-undecaprenol (R05629, EC 2.7.8.13). Catalysed by phospho-N-acetylmuramoyl-pentapeptide-transferase: mraY (AHALO_2229).
- MurAc(oyl-L-Ala-D-gamma-Glu-L-Lys-D-Ala-D-Ala)-diphospho-undecaprenol => Undecaprenyl-diphospho-N-acetylmuramoyl-(N-acetylglucosamine)-L-alanyl-gamma-D-glutamyl-L-lysyl-D-alanyl-D-alanine. MurAc(oyl-L-Ala-D-gamma-Glu-L-Lys-D-Ala-D-Ala)-diphospho-undecaprenol + UDP-N-acetyl-alpha-D-glucosamine <=> Undecaprenyl-diphospho-N-acetylmuramoyl-(N-acetylglucosamine)-L-alanyl-gamma-D-glutamyl-L-lysyl-D-alanyl-D-alanine + UDP (R05662, EC 2.4.1.227). Catalysed by UDP-N-acetylglucosamine--N-acetylmuramyl-(pentapeptide) pyrophosphoryl-undecaprenol N-acetylglucosamine transferase: murG (AHALO_2241).
- UDP-N-acetylmuramoyl-L-alanyl-D-glutamate => UDP-N-acetylmuramoyl-L-alanyl-gamma-D-glutamyl-meso-2,6-diaminopimelate. ATP + UDP-N-acetylmuramoyl-L-alanyl-D-glutamate + meso-2,6-Diaminoheptanedioate <=> ADP + Orthophosphate + UDP-N-acetylmuramoyl-L-alanyl-gamma-D-glutamyl-meso-2,6-diaminopimelate (R02788, EC 6.3.2.13). Catalysed by UDP-N-acetylmuramoyl-L-alanyl-D-glutamate--2,6-diaminopimelate ligase: murE (AHALO_0593).
- UDP-N-acetylmuramoyl-L-alanyl-gamma-D-glutamyl-meso-2,6-diaminopimelate + D-Alanyl-D-alanine => UDP-N-acetylmuramoyl-L-alanyl-D-glutamyl-6-carboxy-L-lysyl-D-alanyl-D-alanine. ATP + UDP-N-acetylmuramoyl-L-alanyl-gamma-D-glutamyl-meso-2,6-diaminopimelate + D-Alanyl-D-alanine <=> ADP + Orthophosphate + UDP-N-acetylmuramoyl-L-alanyl-D-glutamyl-6-carboxy-L-lysyl-D-alanyl-D-alanine (R04617, EC 6.3.2.10). Catalysed by UDP-N-acetylmuramoyl-tripeptide--D-alanyl-D-alanine ligase: murF.
- UDP-N-acetylmuramoyl-L-alanyl-D-glutamyl-6-carboxy-L-lysyl-D-alanyl-D-alanine + di-trans,poly-cis-Undecaprenyl phosphate => Undecaprenyl-diphospho-N-acetylmuramoyl-L-alanyl-D-glutamyl-meso-2,6-diaminopimeloyl-D-alanyl-D-alanine. UDP-N-acetylmuramoyl-L-alanyl-D-glutamyl-6-carboxy-L-lysyl-D-alanyl-D-alanine + di-trans,poly-cis-Undecaprenyl phosphate <=> UMP + Undecaprenyl-diphospho-N-acetylmuramoyl-L-alanyl-D-glutamyl-meso-2,6-diaminopimeloyl-D-alanyl-D-alanine (R05630, EC 2.7.8.13). Catalysed by phospho-N-acetylmuramoyl-pentapeptide-transferase: mraY.
- Undecaprenyl-diphospho-N-acetylmuramoyl-L-alanyl-D-glutamyl-meso-2,6-diaminopimeloyl-D-alanyl-D-alanine => Undecaprenyl-diphospho-N-acetylmuramoyl-(N-acetylglucosamine)-L-alanyl-D-glutamyl-meso-2,6-diaminopimeloyl-D-alanyl-D-alanine. Undecaprenyl-diphospho-N-acetylmuramoyl-L-alanyl-D-glutamyl-meso-2,6-diaminopimeloyl-D-alanyl-D-alanine + UDP-N-acetyl-alpha-D-glucosamine <=> Undecaprenyl-diphospho-N-acetylmuramoyl-(N-acetylglucosamine)-L-alanyl-D-glutamyl-meso-2,6-diaminopimeloyl-D-alanyl-D-alanine + UDP (R05032, EC 2.4.1.227). Catalysed by UDP-N-acetylglucosamine--N-acetylmuramyl-(pentapeptide) pyrophosphoryl-undecaprenol N-acetylglucosamine transferase: murG.
- UDP-N-acetyl-3-(1-carboxyvinyl)-D-glucosamine => UDP-N-acetylmuramate. UDP-N-acetylmuramate + NADP+ <=> UDP-N-acetyl-3-(1-carboxyvinyl)-D-glucosamine + NADPH + H+ (R03192, EC 1.3.1.98). Catalysed by UDP-N-acetylmuramate dehydrogenase: murB.
- D-Alanine <=> D-Alanyl-D-alanine. ATP + 2 D-Alanine <=> ADP + Orthophosphate + D-Alanyl-D-alanine (R01150, EC 6.3.2.4). Catalysed by D-alanine-D-alanine ligase: ddlA (AHALO_0853).
- trans,trans-Farnesyl diphosphate => di-trans,poly-cis-Undecaprenyl diphosphate. trans,trans-Farnesyl diphosphate + 8 Isopentenyl diphosphate <=> di-trans,poly-cis-Undecaprenyl diphosphate + 8 Diphosphate (R06447, EC 2.5.1.31). Catalysed by undecaprenyl diphosphate synthase: ispU (AHALO_2534).
- di-trans,poly-cis-Undecaprenyl diphosphate => di-trans,poly-cis-Undecaprenyl phosphate. di-trans,poly-cis-Undecaprenyl diphosphate + H2O <=> di-trans,poly-cis-Undecaprenyl phosphate + Orthophosphate (R05627, EC 3.6.1.27). Catalysed by undecaprenyl-diphosphatase: bacA (AHALO_2240).

Other genes on the map:
- pbpA (AHALO_2233): penicillin-binding protein 1A [K05366; EC 2.4.99.28, 3.4.16.4]
- ftsW (AHALO_2242): cell division protein, FtsW/RodA/SpoVE family [K03588; EC 2.4.99.28]
- rodA (AHALO_1138): rod shape-determining protein [K05837; EC 2.4.99.28]
- mrdA (AHALO_1613): penicillin-binding protein 2 [K05515; EC 3.4.16.4]
- ftsI (AHALO_2243): cell division protein FtsI / penicillin-binding protein [K03587; EC 3.4.16.4]

Name of this pathway: Peptidoglycan biosynthesis - Malaciobacter halophilus
KEGG pathway ahs00550
Class: Metabolism > Glycan biosynthesis and metabolism
